Pyruvate metabolism in Collimonas fungivorans (strain Ter331)
Subsystem of Path2Models BMID000000142025, a genome-scale metabolic model of Collimonas fungivorans (strain Ter331). It holds 43 reactions and 73 genes.
The model assigns no subsystems; reactions are grouped by the KEGG pathway of their KEGG reaction, so a group may be only a fragment of its pathway. Arrows are two-way because the pipeline did not curate directions.

1. Acetyl-CoA:acetyl-CoA C-acetyltransferase (MNXR341_i), EC 2.3.1.16, 2.3.1.9
   CoA + acetoacetyl-CoA(4-) ⇌ 2 acetyl-CoA(4-)  (intracellular)
   Genes: CFU_0489 or CFU_1212 or CFU_3460 or CFU_4265

2. acetyl-CoA:enzyme N6-(dihydrolipoyl)lysine S-acetyltransferase (MNXR15075_i), EC 2.3.1.12
   dihydrolipoylprotein + acetyl-CoA(4-) ⇌ CoA + [Dihydrolipoyllysine-residue acetyltransferase] S-acetyldihydrolipoyllysine  (intracellular)
   Genes: CFU_3558 or CFU_1754 or CFU_3556 or CFU_3559

3. R03270 (MNXR59470_i), EC 1.2.4.1
   H(+) + [Dihydrolipoyllysine-residue acetyltransferase] S-acetyldihydrolipoyllysine + Thiamine diphosphate ⇌ 2-Hydroxyethyl-ThPP + Enzyme N6-(lipoyl)lysine  (intracellular)
   Genes: CFU_3559 or CFU_1754 or CFU_3556 or CFU_3558

4. pyruvate:thiamin diphosphate acetaldehydetransferase (decarboxylating) (MNXR59103_i), EC 1.2.4.1, 2.2.1.6, 4.1.1.1
   H(+) + H(+) + pyruvate + Thiamine diphosphate ⇌ CO(2) + 2-Hydroxyethyl-ThPP  (intracellular)
   Genes: CFU_3559 or CFU_1261 or CFU_1262 or CFU_2002 or CFU_2016 or CFU_1754 or CFU_3556 or CFU_3558 or MetaCyc_GJNH_3588_MONOMER

5. GTP:oxaloacetate carboxy-lyase (adding GTP;phosphoenolpyruvate-forming) (MNXR55831_i), EC 4.1.1.32
   H(+) + oxaloacetate + GTP ⇌ CO(2) + GDP(2-) + phosphoenolpyruvate  (intracellular)
   Genes: CFU_4426 or CFU_1409 or MetaCyc_GJNH_4469_MONOMER

6. ITP:oxaloacetate carboxy-lyase (adding ITP; phosphoenolpyruvate-forming) (MNXR57656_i), EC 4.1.1.32, 4.1.1.49
   H(+) + CO(2) + phosphoenolpyruvate + IDP ⇌ ITP(3-) + oxaloacetate  (intracellular)
   Genes: CFU_4426 or CFU_1409

7. (S)-malate:NAD+ oxidoreductase (MNXR3464_i), EC 1.1.1.299, 1.1.1.37, 1.1.1.38
   H(+) + NADH(2-) + oxaloacetate ⇌ NAD(+) + (S)-malate  (intracellular)
   Genes: CFU_1743 or MetaCyc_GJNH_1754_MONOMER

8. (S)-malate hydro-lyase (fumarate-forming) (MNXR2338_i), EC 4.2.1.2
   H2O + fumarate(2-) ⇌ (S)-malate  (intracellular)
   Genes: CFU_1175 or CFU_3353 or MetaCyc_GJNH_1182_MONOMER or MetaCyc_GJNH_3377_MONOMER

9. (S)-Malate:NADP+ oxidoreductase(oxaloacetate-decarboxylating) (MNXR3471_i), EC 1.1.1.38, 1.1.1.39, 1.1.1.40, 4.1.1.3
   CO(2) + pyruvate + NADPH ⇌ NADP(+) + (S)-malate  (intracellular)
   Genes: CFU_0846 or CFU_3077 or MetaCyc_GJNH_852_MONOMER or MetaCyc_GJNH_3099_MONOMER

10. (S)-Malate:(acceptor) oxidoreductase (MNXR59231_i), EC 1.1.5.4, 1.1.99.16
   H(+) + FAD + (S)-malate ⇌ H(+) + FADH2 + oxaloacetate  (intracellular)
   Genes: CFU_2146

11. phosphate:oxaloacetate carboxy-lyase (adding phosphate;phosphoenolpyruvate-forming) (MNXR4381_i), EC 4.1.1.31
   H(+) + oxaloacetate + phosphate ⇌ CO(2) + H2O + phosphoenolpyruvate  (intracellular)
   Genes: CFU_1409 or CFU_4426

12. (S)-malate:NAD+ oxidoreductase (decarboxylating) (MNXR3470_i), EC 1.1.1.38, 1.1.1.39, 1.1.1.40, 4.1.1.3
   NAD(+) + (S)-malate ⇌ NADH(2-) + CO(2) + pyruvate  (intracellular)
   Genes: CFU_0846 or CFU_3077 or MetaCyc_GJNH_18_MONOMER or MetaCyc_GJNH_3099_MONOMER

13. pyruvate:ferredoxin 2-oxidoreductase (CoA-acetylating) (MNXR56605_i), EC 1.2.7.-, 1.2.7.1
   H(+) + CO(2) + reduced ferredoxin + acetyl-CoA(4-) ⇌ CoA + oxidized ferredoxin + pyruvate  (intracellular)
   Genes: CFU_1754 or CFU_3556 or CFU_3558 or CFU_3559

14. ATP:pyruvate 2-O-phosphotransferase (MNXR4545_i), EC 2.7.1.40
   pyruvate + ATP ⇌ H(+) + ADP + phosphoenolpyruvate  (intracellular)
   Genes: CFU_3464 or CFU_3787 or CFU_1912 or CFU_1349 or MetaCyc_GJNH_3490_MONOMER or MetaCyc_GJNH_3823_MONOMER

15. ATP:pyruvate,water phosphotransferase (MNXR4414_i), EC 2.7.9.2
   H2O + pyruvate + ATP ⇌ 2 H(+) + AMP + phosphoenolpyruvate + phosphate  (intracellular)
   Genes: CFU_1349 or CFU_3464 or CFU_3787 or MetaCyc_GJNH_1356_MONOMER

16. NTP:pyruvate O2-phosphotransferase (MNXR15015_i), EC 2.7.1.40
   pyruvate + ribonucleoside triphosphate ⇌ ribonucleoside diphosphate + phosphoenolpyruvate  (intracellular)
   Genes: CFU_3464 or CFU_3787 or CFU_1349

17. ATP:oxaloacetate carboxy-lyase (transphosphorylating;phosphoenolpyruvate-forming) (MNXR4383_i), EC 4.1.1.49
   CO(2) + ADP + phosphoenolpyruvate ⇌ ATP + oxaloacetate  (intracellular)
   Genes: CFU_1409 or CFU_4426

18. (S)-Lactate:oxaloacetate oxidoreductase (MNXR6946_i), EC 1.1.99.7
   pyruvate + (S)-malate ⇌ (S)-lactate + oxaloacetate  (intracellular)
   Genes: CFU_2449

19. (S)-Lactate:ferricytochrome-c 2-oxidoreductase (MNXR3190_i), EC 1.1.2.3
   2 H(+) + pyruvate + 2 ferrocytochrome c ⇌ (S)-lactate + 2 ferricytochrome c  (intracellular)
   Genes: CFU_2449

20. (R)-Lactate:ferricytochrome-c 2-oxidoreductase (MNXR1397_i), EC 1.1.2.4
   2 H(+) + pyruvate + 2 ferrocytochrome c ⇌ 2 ferricytochrome c + (R)-lactate  (intracellular)
   Genes: CFU_0737

21. (R)-S-Lactoylglutathione hydrolase (MNXR2772_i), EC 3.1.2.6
   H(+) + (R)-lactate + glutathione ⇌ (R)-S-lactoylglutathionate(1-) + H2O  (intracellular)
   Genes: CFU_1465 or MetaCyc_GJNH_1472_MONOMER

22. (R)-S-Lactoylglutathione methylglyoxal-lyase (isomerizing) (MNXR3231_i), EC 4.4.1.5
   methylglyoxal + glutathione ⇌ (R)-S-lactoylglutathionate(1-)  (intracellular)
   Genes: CFU_3621 or MetaCyc_GJNH_81_MONOMER or MetaCyc_GJNH_1972_MONOMER or MetaCyc_GJNH_2796_MONOMER or MetaCyc_GJNH_3220_MONOMER or MetaCyc_GJNH_3651_MONOMER

23. (R)-Lactaldehyde:NAD+ 2-oxidoreductase (MNXR3205_i), EC 1.2.1.21, 1.2.1.23
   H2O + NAD(+) + (R)-lactaldehyde ⇌ 2 H(+) + NADH(2-) + (R)-lactate  (intracellular)

24. (R)-Lactate:NAD+ oxidoreductase (MNXR3212_i), EC 1.1.1.28
   H(+) + NADH(2-) + pyruvate ⇌ (R)-lactate + NAD(+)  (intracellular)

25. Acetaldehyde:NAD+ oxidoreductase (MNXR657_i), EC 1.17.1.4, 1.2.1.18, 1.2.1.19, 1.2.1.21, 1.2.1.22, 1.2.1.24, 1.2.1.28, 1.2.1.3, 1.2.1.31, 1.2.1.32, 1.2.1.36, 1.2.1.39, 1.2.1.41, 1.2.1.46, 1.2.1.47, 1.2.1.48, 1.2.1.5, 1.2.1.69, 1.2.1.8, 1.5.1.12
   H2O + acetaldehyde + NAD(+) ⇌ 2 H(+) + NADH(2-) + acetate  (intracellular)
   Genes: CFU_1655 or CFU_2195 or CFU_2272 or CFU_3809 or MetaCyc_GJNH_640_MONOMER

26. ATP:acetate adenylyltransferase (MNXR56306_i), EC 6.2.1.1
   H(+) + acetate + ATP ⇌ diphosphate(3-) + acetyl AMP  (intracellular)
   Genes: CFU_3071 or CFU_3350

27. acetyl adenylate:CoA acetyltransferase (MNXR56276_i), EC 6.2.1.1
   H(+) + AMP + acetyl-CoA(4-) ⇌ CoA + acetyl AMP  (intracellular)
   Genes: CFU_3071 or CFU_3350

28. Acetaldehyde:NADP+ oxidoreductase (MNXR658_i), EC 1.2.1.3, 1.2.1.4, 1.2.1.5
   H2O + NADP(+) + acetaldehyde ⇌ 2 H(+) + acetate + NADPH  (intracellular)
   Genes: CFU_1655 or CFU_2195 or CFU_2272 or CFU_3809

29. Acetate:CoA ligase (ADP-forming) (MNXR9724_i), EC 6.2.1.13
   CoA + acetate + ATP ⇌ acetyl-CoA(4-) + ADP + phosphate  (intracellular)
   Genes: CFU_3071 or CFU_3350

30. acetyl-CoA:3-methyl-2-oxobutanoate C-acetyltransferase (thioester-hydrolysing, carboxymethyl-forming) (MNXR3135_i), EC 2.3.3.13, 4.1.3.12
   H2O + acetyl-CoA(4-) + 3-methyl-2-oxobutanoate ⇌ H(+) + CoA + (2S)-2-isopropylmalate(2-)  (intracellular)
   Genes: CFU_1270 or CFU_1522 or MetaCyc_GJNH_1277_MONOMER or MetaCyc_GJNH_1530_MONOMER

31. acetyl-CoA:glyoxylate C-acetyltransferase (thioester-hydrolysing, carboxymethyl-forming) (MNXR3388_i), EC 2.3.3.9, 4.1.3.2
   H2O + acetyl-CoA(4-) + glyoxylate ⇌ H(+) + CoA + (S)-malate  (intracellular)
   Genes: CFU_2418 or MetaCyc_GJNH_2431_MONOMER

32. (S)-malate:NADP+ oxidoreductase (MNXR3468_i), EC 1.1.1.299, 1.1.1.82
   H(+) + oxaloacetate + NADPH ⇌ NADP(+) + (S)-malate  (intracellular)
   Genes: CFU_1743

33. Acetyl-CoA:carbon-dioxide ligase (ADP-forming) (MNXR358_i), EC 6.4.1.2
   H(+) + malonyl-CoA(5-) + ADP + phosphate ⇌ acetyl-CoA(4-) + ATP + bicarbonate  (intracellular)
   Genes: CFU_0777 or CFU_0778 or CFU_1875 or CFU_2338

34. Pyruvate:carbon-dioxide ligase (ADP-forming) (MNXR4112_i), EC 6.4.1.1
   pyruvate + ATP + bicarbonate ⇌ H(+) + oxaloacetate + ADP + phosphate  (intracellular)
   Genes: MetaCyc_GJNH_783_MONOMER

35. Acetyl-CoA:formate C-acetyltransferase (MNXR4175_i), EC 1.97.1.4, 2.3.1.54
   CoA + pyruvate ⇌ acetyl-CoA(4-) + formate  (intracellular)
   Genes: CFU_1754 or CFU_3556 or CFU_3558 or CFU_3559

36. acetaldehyde:NAD+ oxidoreductase (CoA-acetylating) (MNXR353_i), EC 1.2.1.10
   H(+) + NADH(2-) + acetyl-CoA(4-) ⇌ CoA + acetaldehyde + NAD(+)  (intracellular)
   Genes: MetaCyc_GJNH_640_MONOMER

37. enzyme N6-(dihydrolipoyl)lysine:NAD+ oxidoreductase (MNXR60456_i), EC 1.8.1.4
   H(+) + NADH(2-) + Enzyme N6-(lipoyl)lysine ⇌ dihydrolipoylprotein + NAD(+)  (intracellular)
   Genes: CFU_1754 or CFU_3556 or CFU_1752 or CFU_1753 or CFU_3558 or CFU_3559

38. (R)-Lactaldehyde:NAD+ oxidoreductase (MNXR646_i), EC 1.1.1.21, 1.1.1.78, 1.1.1.79
   H(+) + NADH(2-) + methylglyoxal ⇌ NAD(+) + (R)-lactaldehyde  (intracellular)
   Genes: CFU_0316 or CFU_4250

39. (S)-Lactate:NAD+ oxidoreductase (MNXR3215_i), EC 1.1.1.27
   H(+) + NADH(2-) + pyruvate ⇌ (S)-lactate + NAD(+)  (intracellular)
   Genes: CFU_2449

40. (S)-lactaldehyde:NAD+ oxidoreductase (MNXR3204_i), EC 1.2.1.-, 1.2.1.21, 1.2.1.22
   H2O + (S)-lactaldehyde + NAD(+) ⇌ 2 H(+) + NADH(2-) + (S)-lactate  (intracellular)
   Genes: MetaCyc_GJNH_3845_MONOMER

41. acetyl-CoA:phosphate acetyltransferase (MNXR4502_i), EC 2.3.1.8
   CoA + acetyl phosphate(2-) ⇌ acetyl-CoA(4-) + phosphate  (intracellular)
   Genes: MetaCyc_GJNH_852_MONOMER

42. ATP:acetate phosphotransferase (MNXR390_i), EC 2.7.2.1, 2.7.2.15
   acetyl phosphate(2-) + ADP ⇌ acetate + ATP  (intracellular)
   Genes: MetaCyc_GJNH_1394_MONOMER

43. Succinate:ubiquinone oxidoreductase (MNXR35686_i), EC 1.3.5.1
   succinate(2-) + Ubiquinone ⇌ Ubiquinol + fumarate(2-)  (intracellular)
   Genes: CFU_1746 or CFU_1747 or CFU_1748 or CFU_1749

Genes: CFU_1655, CFU_2195, CFU_2272, CFU_3809, MetaCyc_GJNH_640_MONOMER, CFU_3559, CFU_1261, CFU_1262, CFU_2002, CFU_2016, CFU_1754, CFU_3556, CFU_3558, MetaCyc_GJNH_3588_MONOMER, CFU_3464, CFU_3787, CFU_1912, CFU_1349, MetaCyc_GJNH_3490_MONOMER, MetaCyc_GJNH_3823_MONOMER, CFU_1752, CFU_1753, CFU_4426, CFU_1409, MetaCyc_GJNH_4469_MONOMER, CFU_1175, CFU_3353, MetaCyc_GJNH_1182_MONOMER, MetaCyc_GJNH_3377_MONOMER, CFU_1743, MetaCyc_GJNH_1754_MONOMER, CFU_0489, CFU_1212, CFU_3460, CFU_4265, CFU_1270, CFU_1522, MetaCyc_GJNH_1277_MONOMER, MetaCyc_GJNH_1530_MONOMER, MetaCyc_GJNH_1356_MONOMER, CFU_3621, MetaCyc_GJNH_81_MONOMER, MetaCyc_GJNH_1972_MONOMER, MetaCyc_GJNH_2796_MONOMER, MetaCyc_GJNH_3220_MONOMER, MetaCyc_GJNH_3651_MONOMER, CFU_0737, CFU_1465, MetaCyc_GJNH_1472_MONOMER, CFU_0846, CFU_3077, MetaCyc_GJNH_852_MONOMER, MetaCyc_GJNH_3099_MONOMER, CFU_2146, CFU_2418, MetaCyc_GJNH_2431_MONOMER, CFU_2449, CFU_3071, CFU_3350, CFU_0777, CFU_0778, CFU_1875, CFU_2338, CFU_0316, CFU_4250, MetaCyc_GJNH_18_MONOMER, CFU_1746, CFU_1747, CFU_1748, CFU_1749, MetaCyc_GJNH_3845_MONOMER, MetaCyc_GJNH_1394_MONOMER, MetaCyc_GJNH_783_MONOMER